# Degradation of flavonoids - Simkania negevensis
KEGG pathway sng00946
Organism: Simkania negevensis (Prokaryotes > Bacteria > Chlamydiota > Simkania)
Genes are placed on KEGG's reference pathway by orthology. The organism may not use every step.
Class: Metabolism > Biosynthesis of other secondary metabolites

## Reactions
  Daidzin => Daidzein. Daidzin + H2O <=> Daidzein + beta-D-Glucose (R13051, EC 3.2.1.21). Catalysed by beta-glucosidase: SNE_A06840.
  Genistin => Genistein. Genistin + H2O <=> Genistein + beta-D-Glucose (R13052, EC 3.2.1.21). Catalysed by beta-glucosidase: SNE_A06840.
  Isoquercitrin => Quercetin. Isoquercitrin + H2O <=> Quercetin + beta-D-Glucose (R13065, EC 3.2.1.21). Catalysed by beta-glucosidase: SNE_A06840.
  Naringenin 7-O-beta-D-glucoside => Naringenin. Naringenin 7-O-beta-D-glucoside + H2O <=> Naringenin + beta-D-Glucose (R13081, EC 3.2.1.21). Catalysed by beta-glucosidase: SNE_A06840.
